# Photosynthesis > photophosphorylation > chlororespiration > NADH dehydrogenase-like (NDH) complex > subcomplex A

Organism: Solanum tuberosum
Source: MapMan bin assignment (Mercator4 v7, UniTato)

1 > 1 > 8 > 1 > 2 > 2 (1):
Sotub01g019360

Photosynthesis > photophosphorylation > chlororespiration > NADH dehydrogenase-like (NDH) complex > subcomplex A > component *(NdhJ) (2):
- Soltu.DM.10G008270
- Soltu.DM.10G020600

Photosynthesis > photophosphorylation > chlororespiration > NADH dehydrogenase-like (NDH) complex > subcomplex A > component *(NdhL) (2):
- LOC102600849 (NAD(P)H-quinone oxidoreductase subunit L, chloroplastic)
- Soltu.DM.05G013680

Photosynthesis > photophosphorylation > chlororespiration > NADH dehydrogenase-like (NDH) complex > subcomplex A > component *(NdhM) (1):
- Soltu.DM.04G024470

Photosynthesis > photophosphorylation > chlororespiration > NADH dehydrogenase-like (NDH) complex > subcomplex A > component *(NdhN) (1):
Soltu.DM.09G025610

Photosynthesis > photophosphorylation > chlororespiration > NADH dehydrogenase-like (NDH) complex > subcomplex A > component *(NdhO) (1):
Soltu.DM.11G007970

Identifier: 1.1.8.1.2
Parent bin: Photosynthesis > photophosphorylation > chlororespiration > NADH dehydrogenase-like (NDH) complex
Child terms with annotated genes: 1 > 1 > 8 > 1 > 2 > 2 (1); Photosynthesis > photophosphorylation > chlororespiration > NADH dehydrogenase-like (NDH) complex > subcomplex A > component *(NdhJ) (2); Photosynthesis > photophosphorylation > chlororespiration > NADH dehydrogenase-like (NDH) complex > subcomplex A > component *(NdhL) (2); Photosynthesis > photophosphorylation > chlororespiration > NADH dehydrogenase-like (NDH) complex > subcomplex A > component *(NdhM) (1); Photosynthesis > photophosphorylation > chlororespiration > NADH dehydrogenase-like (NDH) complex > subcomplex A > component *(NdhN) (1); Photosynthesis > photophosphorylation > chlororespiration > NADH dehydrogenase-like (NDH) complex > subcomplex A > component *(NdhO) (1)
